N(7)-methylguanine-tRNA biosynthesis in Silicimonas algicola

Class: tRNA modification. Proteins placed by automatic annotation (unreviewed entries).

Member: tRNA (guanine(46)-N(7))-methyltransferase (EC 2.1.1.33). Genes: trmB (C8D95_101553, A0A316GCS4)
  guanosine(46) in tRNA + S-adenosyl-L-methionine = N(7)-methylguanosine(46) in tRNA + S-adenosyl-L-homocysteine [RHEA:42708]
